Glycine biosynthesis in Conservatibacter flavescens

Class: Amino-acid biosynthesis. Proteins placed by automatic annotation (unreviewed entries).

Sub-pathway: glycine from L-serine
Step 1 of 1: glycine hydroxymethyltransferase (EC 2.1.2.1). Genes: glyA (CVP05_05105, A0A2M8S331)
  (6R)-5,10-methylene-5,6,7,8-tetrahydrofolate + glycine + H2O = (6S)-5,6,7,8-tetrahydrofolate + L-serine [RHEA:15481]
